MapMan bin: Protein translocation > nucleus > nucleocytoplasmic transport > cargo receptor activities > export karyopherin (XPO1)
Species: Cucumis sativus L.
Database: MapMan bin assignment (PLAZA 5.0)
Identifier: 23.5.1.2.9
Parent bin: Protein translocation > nucleus > nucleocytoplasmic transport > cargo receptor activities

Genes assigned to this bin (1):
- CsaV3_4G009280
